Organism: Mesobacillus subterraneus. Proteins placed by automatic annotation (unreviewed entries).

Sub-pathway: 2-oxobutanoate from L-threonine
Step 1 of 1: threonine ammonia-lyase (EC 4.3.1.19). Genes: ilvA (UB32_09665, A0A0D6Z8Z9)
  L-threonine = 2-oxobutanoate + NH4(+) [RHEA:22108]

Sub-pathway: L-isoleucine from 2-oxobutanoate
Step 1 of 4: acetolactate synthase (EC 2.2.1.6). Genes: UB32_08950 (A0A0D6Z9F0), UB32_08945 (A0A0D6ZCV1)
  2 pyruvate + H(+) = (2S)-2-acetolactate + CO2 [RHEA:25249]
Step 2 of 4: ketol-acid reductoisomerase (NADP(+)) (EC 1.1.1.86); ketol-acid reductoisomerase [NAD(P)(+)] (EC 1.1.1.383). Genes: ilvC (UB32_08940, A0A0D6ZA70)
  (2R)-2,3-dihydroxy-3-methylbutanoate + NADP(+) = (2S)-2-acetolactate + NADPH + H(+) [RHEA:22068]
  (2R,3R)-2,3-dihydroxy-3-methylpentanoate + NADP(+) = (S)-2-ethyl-2-hydroxy-3-oxobutanoate + NADPH + H(+) [RHEA:13493]
Step 3 of 4: dihydroxy-acid dehydratase (EC 4.2.1.9). Genes: ilvD (UB32_14810, A0A0D6Z7H0)
  (2R)-2,3-dihydroxy-3-methylbutanoate = 3-methyl-2-oxobutanoate + H2O [RHEA:24809]
  (2R,3R)-2,3-dihydroxy-3-methylpentanoate = (S)-3-methyl-2-oxopentanoate + H2O [RHEA:27694]
Step 4 of 4: branched-chain-amino-acid transaminase (EC 2.6.1.42). Genes: ilvE (UB32_08955, A0A0D6ZAP7)
  L-isoleucine + 2-oxoglutarate = (S)-3-methyl-2-oxopentanoate + L-glutamate [RHEA:24801]
  L-leucine + 2-oxoglutarate = 4-methyl-2-oxopentanoate + L-glutamate [RHEA:18321]
  L-valine + 2-oxoglutarate = 3-methyl-2-oxobutanoate + L-glutamate [RHEA:24813]

Pathway: L-isoleucine biosynthesis (amino-acid biosynthesis) in Mesobacillus subterraneus.
